Tyrosine metabolism - Eubacterium limosum
KEGG pathway elim00350
Organism: Eubacterium limosum (Prokaryotes > Bacteria > Clostridia > Eubacterium)
The steps and any description are KEGG's general ones. This genome's genes are matched to them by orthology.
Class: Metabolism > Amino acid metabolism

## Reactions
- L-Tyrosine <=> 3-(4-Hydroxyphenyl)pyruvate. L-Tyrosine + 2-Oxoglutarate <=> 3-(4-Hydroxyphenyl)pyruvate + L-Glutamate (R00734, EC 2.6.1.1, 2.6.1.9). Catalysed by aspartate aminotransferase: B2M23_04070, B2M23_13655; histidinol-phosphate aminotransferase: B2M23_04785.
- 4-Maleylacetoacetate <=> 4-Fumarylacetoacetate (R03181, EC 5.2.1.2). Catalysed by maleylacetoacetate isomerase: B2M23_01750.
